L-serine biosynthesis in Spathaspora passalidarum NRRL Y-27907

Class: Amino-acid biosynthesis. Proteins placed by automatic annotation (unreviewed entries).

Sub-pathway: L-serine from 3-phospho-D-glycerate
Step 1 of 3: phosphoglycerate dehydrogenase (EC 1.1.1.95); 2-oxoglutarate reductase (EC 1.1.1.399). Genes: SPAPADRAFT_61363 (G3APV7)
  (2R)-3-phosphoglycerate + NAD(+) = 3-phosphooxypyruvate + NADH + H(+) [RHEA:12641]
  (R)-2-hydroxyglutarate + NAD(+) = 2-oxoglutarate + NADH + H(+) [RHEA:49612]
Step 2 of 3: phosphoserine transaminase (EC 2.6.1.52). Genes: SPAPADRAFT_60393 (G3AL40)
  O-phospho-L-serine + 2-oxoglutarate = 3-phosphooxypyruvate + L-glutamate [RHEA:14329]
  4-(phosphooxy)-L-threonine + 2-oxoglutarate = (R)-3-hydroxy-2-oxo-4-phosphooxybutanoate + L-glutamate [RHEA:16573]

Not placed at a step:
Other members. Genes: SPAPADRAFT_60783 (G3AMI2)
